Dimethylallyl diphosphate biosynthesis in Cryobacterium melibiosiphilum

Class: Isoprenoid biosynthesis. Proteins placed by automatic annotation (unreviewed entries).

Sub-pathway: dimethylallyl diphosphate from (2E)-4-hydroxy-3-methylbutenyl diphosphate
Step 1 of 1: 4-hydroxy-3-methylbut-2-enyl diphosphate reductase (EC 1.17.7.4). Genes: ispH (D6T64_17085, A0A3A5MDW7)
  dimethylallyl diphosphate + 2 oxidized [2Fe-2S]-[ferredoxin] + H2O = (2E)-4-hydroxy-3-methylbut-2-enyl diphosphate + 2 reduced [2Fe-2S]-[ferredoxin] + 2 H(+) [RHEA:24825]
  isopentenyl diphosphate + 2 oxidized [2Fe-2S]-[ferredoxin] + H2O = (2E)-4-hydroxy-3-methylbut-2-enyl diphosphate + 2 reduced [2Fe-2S]-[ferredoxin] + 2 H(+) [RHEA:24488]

Sub-pathway: dimethylallyl diphosphate from isopentenyl diphosphate
Step 1 of 1: isopentenyl-diphosphate Delta-isomerase (EC 5.3.3.2). Genes: idi (D6T64_09275, A0A3A5MF73)
  isopentenyl diphosphate = dimethylallyl diphosphate [RHEA:23284]
